Pathway: Purine metabolism - Methylosinus trichosporium
KEGG pathway mtw00230
Organism: Methylosinus trichosporium (Prokaryotes > Bacteria > Alphaproteobacteria > Methylosinus)
Projected from a reference pathway through KEGG orthologs, so not all of it need apply to this organism.
Class: Metabolism > Nucleotide metabolism

De novo purine biosynthesis, PRPP + glutamine => IMP (module M00048, complete in this genome):
1. 5-Phospho-alpha-D-ribose 1-diphosphate + L-Glutamine => 5-Phosphoribosylamine. 5-Phosphoribosylamine + Diphosphate + L-Glutamate <=> L-Glutamine + 5-Phospho-alpha-D-ribose 1-diphosphate + H2O (R01072, EC 2.4.2.14). Catalysed by amidophosphoribosyltransferase: CQW49_03760.
2. 5-Phosphoribosylamine => 5'-Phosphoribosylglycinamide. ATP + 5-Phosphoribosylamine + Glycine <=> ADP + Orthophosphate + 5'-Phosphoribosylglycinamide (R04144, EC 6.3.4.13). Catalysed by phosphoribosylamine---glycine ligase: CQW49_04980.
3. 5'-Phosphoribosylglycinamide => 5'-Phosphoribosyl-N-formylglycinamide. 10-Formyltetrahydrofolate + 5'-Phosphoribosylglycinamide <=> Tetrahydrofolate + 5'-Phosphoribosyl-N-formylglycinamide (R04325, EC 2.1.2.2). Catalysed by phosphoribosylglycinamide formyltransferase 1: CQW49_01370.
4. 5'-Phosphoribosyl-N-formylglycinamide => 2-(Formamido)-N1-(5'-phosphoribosyl)acetamidine. ATP + 5'-Phosphoribosyl-N-formylglycinamide + L-Glutamine + H2O <=> ADP + Orthophosphate + 2-(Formamido)-N1-(5'-phosphoribosyl)acetamidine + L-Glutamate (R04463, EC 6.3.5.3). Catalysed by phosphoribosylformylglycinamidine synthase subunit PurS: CQW49_11405; phosphoribosylformylglycinamidine synthase subunit PurQ / glutaminase: CQW49_11400; phosphoribosylformylglycinamidine synthase subunit PurL: CQW49_11920.
5. 2-(Formamido)-N1-(5'-phosphoribosyl)acetamidine => Aminoimidazole ribotide. ATP + 2-(Formamido)-N1-(5'-phosphoribosyl)acetamidine <=> ADP + Orthophosphate + Aminoimidazole ribotide (R04208, EC 6.3.3.1). Catalysed by phosphoribosylformylglycinamidine cyclo-ligase: CQW49_01375.
6. Aminoimidazole ribotide => 5-Carboxyamino-1-(5-phospho-D-ribosyl)imidazole. ATP + Aminoimidazole ribotide + HCO3- <=> ADP + Orthophosphate + 5-Carboxyamino-1-(5-phospho-D-ribosyl)imidazole (R07404, EC 6.3.4.18). Catalysed by 5-(carboxyamino)imidazole ribonucleotide synthase: CQW49_20930.
7. 5-Carboxyamino-1-(5-phospho-D-ribosyl)imidazole <=> 1-(5-Phospho-D-ribosyl)-5-amino-4-imidazolecarboxylate (R07405, EC 5.4.99.18). Catalysed by 5-(carboxyamino)imidazole ribonucleotide mutase: purE (CQW49_20925).
8. 1-(5-Phospho-D-ribosyl)-5-amino-4-imidazolecarboxylate <=> 1-(5'-Phosphoribosyl)-5-amino-4-(N-succinocarboxamide)-imidazole. ATP + 1-(5-Phospho-D-ribosyl)-5-amino-4-imidazolecarboxylate + L-Aspartate <=> ADP + Orthophosphate + 1-(5'-Phosphoribosyl)-5-amino-4-(N-succinocarboxamide)-imidazole (R04591, EC 6.3.2.6). Catalysed by phosphoribosylaminoimidazole-succinocarboxamide synthase: CQW49_19180.
9. 1-(5'-Phosphoribosyl)-5-amino-4-(N-succinocarboxamide)-imidazole <=> 1-(5'-Phosphoribosyl)-5-amino-4-imidazolecarboxamide. 1-(5'-Phosphoribosyl)-5-amino-4-(N-succinocarboxamide)-imidazole <=> Fumarate + 1-(5'-Phosphoribosyl)-5-amino-4-imidazolecarboxamide (R04559, EC 4.3.2.2). Catalysed by adenylosuccinate lyase: CQW49_16800.
10. 1-(5'-Phosphoribosyl)-5-amino-4-imidazolecarboxamide => 1-(5'-Phosphoribosyl)-5-formamido-4-imidazolecarboxamide. 10-Formyltetrahydrofolate + 1-(5'-Phosphoribosyl)-5-amino-4-imidazolecarboxamide <=> Tetrahydrofolate + 1-(5'-Phosphoribosyl)-5-formamido-4-imidazolecarboxamide (R04560, EC 2.1.2.3). Catalysed by phosphoribosylaminoimidazolecarboxamide formyltransferase / IMP cyclohydrolase: purH (CQW49_01745).
11. 1-(5'-Phosphoribosyl)-5-formamido-4-imidazolecarboxamide <=> IMP. IMP + H2O <=> 1-(5'-Phosphoribosyl)-5-formamido-4-imidazolecarboxamide (R01127, EC 3.5.4.10). Catalysed by phosphoribosylaminoimidazolecarboxamide formyltransferase / IMP cyclohydrolase: purH.

Guanine ribonucleotide biosynthesis, IMP => GDP,GTP (module M00050, complete in this genome):
1. IMP => Xanthosine 5'-phosphate. IMP + NAD+ + H2O <=> Xanthosine 5'-phosphate + NADH + H+ (R01130, EC 1.1.1.205). Catalysed by IMP dehydrogenase: CQW49_01165.
2. Xanthosine 5'-phosphate => GMP. ATP + Xanthosine 5'-phosphate + Ammonia <=> AMP + Diphosphate + GMP (R01230, EC 6.3.5.2). Catalysed by GMP synthase (glutamine-hydrolysing): CQW49_20775. Alternatively: ATP + Xanthosine 5'-phosphate + L-Glutamine + H2O <=> AMP + Diphosphate + GMP + L-Glutamate (R01231, EC 6.3.5.2). Catalysed by GMP synthase (glutamine-hydrolysing): CQW49_20775.
3. GMP <=> GDP. ATP + GMP <=> ADP + GDP (R00332, EC 2.7.4.8). Catalysed by guanylate kinase: CQW49_17705.
4. GDP <=> GTP. ATP + GDP <=> ADP + GTP (R00330, EC 2.7.4.6). Catalysed by nucleoside-diphosphate kinase: CQW49_01360.

Adenine ribonucleotide biosynthesis, IMP => ADP,ATP (module M00049, complete in this genome):
1. IMP => N6-(1,2-Dicarboxyethyl)-AMP. GTP + IMP + L-Aspartate <=> GDP + Orthophosphate + N6-(1,2-Dicarboxyethyl)-AMP (R01135, EC 6.3.4.4). Catalysed by adenylosuccinate synthase: CQW49_06970.
2. N6-(1,2-Dicarboxyethyl)-AMP => AMP. N6-(1,2-Dicarboxyethyl)-AMP <=> Fumarate + AMP (R01083, EC 4.3.2.2). Catalysed by adenylosuccinate lyase: CQW49_16800.
3. AMP <=> ADP. ATP + AMP <=> 2 ADP (R00127, EC 2.7.4.3). Catalysed by adenylate kinase: CQW49_10390.
4. ADP <=> ATP. ATP + NDP <=> ADP + Nucleoside triphosphate (R00331, EC 2.7.4.6). Catalysed by nucleoside-diphosphate kinase: CQW49_01360.

Deoxyribonucleotide biosynthesis, ADP/GDP/CDP/UDP => dATP/dGTP/dCTP/dUTP (module M00053, partly present):
1. ADP => dADP. dADP + Thioredoxin disulfide + H2O <=> Thioredoxin + ADP (R02017, EC 1.17.4.1). Catalysed by ribonucleoside-diphosphate reductase alpha chain: CQW49_05140.
2. dADP <=> dATP. ATP + dADP <=> ADP + dATP (R01137, EC 2.7.4.6). Catalysed by nucleoside-diphosphate kinase: CQW49_01360.
3. New starting compound: GDP => dGDP. dGDP + Thioredoxin disulfide + H2O <=> GDP + Thioredoxin (R02019, EC 1.17.4.1). Catalysed by ribonucleoside-diphosphate reductase alpha chain: CQW49_05140.
4. dGDP <=> dGTP. ATP + dGDP <=> ADP + dGTP (R01857, EC 2.7.4.6). Catalysed by nucleoside-diphosphate kinase: CQW49_01360.
5. New starting compound: CDP => dCDP. dCDP + Thioredoxin disulfide + H2O <=> Thioredoxin + CDP (R02024, EC 1.17.4.1). Catalysed by ribonucleoside-diphosphate reductase alpha chain: CQW49_05140.
6. dCDP => dCTP. ATP + dCDP <=> ADP + dCTP (R02326, EC 2.7.4.6). Catalysed by nucleoside-diphosphate kinase: CQW49_01360.
7. New starting compound: UDP => dUDP. dUDP + Thioredoxin disulfide + H2O <=> Thioredoxin + UDP (R02018, EC 1.17.4.1). Catalysed by ribonucleoside-diphosphate reductase alpha chain: CQW49_05140.
8. dUDP => dUTP. ATP + dUDP <=> ADP + dUTP (R02331, EC 2.7.4.6). Catalysed by nucleoside-diphosphate kinase: CQW49_01360.

Adenine ribonucleotide degradation, AMP => Urate (module M00958, partly present):
1. AMP => IMP. Reaction R00181. No gene is listed for this step.
2. IMP => Inosine. IMP + H2O <=> Inosine + Orthophosphate (R01126, EC 3.1.3.5). Catalysed by 5'/3'-nucleotidase: CQW49_02190.
3. From the substrate of step 1: AMP => Adenosine. AMP + H2O <=> Adenosine + Orthophosphate (R00183, EC 3.1.3.5). Catalysed by 5'/3'-nucleotidase: CQW49_02190.
4. Adenosine => Inosine. Adenosine + H2O <=> Inosine + Ammonia (R01560, EC 3.5.4.4). Catalysed by purine-nucleoside/S-methyl-5'-thioadenosine phosphorylase / adenosine deaminase: CQW49_12170.
5. Inosine <=> Hypoxanthine. Inosine + Orthophosphate <=> Hypoxanthine + alpha-D-Ribose 1-phosphate (R01863, EC 2.4.2.1). Catalysed by purine-nucleoside phosphorylase: CQW49_15640; purine-nucleoside/S-methyl-5'-thioadenosine phosphorylase / adenosine deaminase: CQW49_12170.
6. Hypoxanthine => Xanthine. Reaction R01768 or R01769. No gene is listed for this step.
7. Xanthine => Urate. Reaction R02103 or R02107. No gene is listed for this step.

Guanine ribonucleotide degradation, GMP => Urate (module M00959, partly present):
1. GMP => Guanosine. GMP + H2O <=> Guanosine + Orthophosphate (R01227, EC 3.1.3.5). Catalysed by 5'/3'-nucleotidase: CQW49_02190.
2. Guanosine <=> Guanine. Guanosine + Orthophosphate <=> Guanine + alpha-D-Ribose 1-phosphate (R02147, EC 2.4.2.1). Catalysed by purine-nucleoside phosphorylase: CQW49_15640; purine-nucleoside/S-methyl-5'-thioadenosine phosphorylase / adenosine deaminase: CQW49_12170.
3. Guanine => Xanthine. Reaction R01676. No gene is listed for this step.
4. Xanthine => Urate. Reaction R02103 or R02107. No gene is listed for this step.

Further reactions:
D-Ribose 5-phosphate => 5-Phospho-alpha-D-ribose 1-diphosphate. ATP + D-Ribose 5-phosphate <=> AMP + 5-Phospho-alpha-D-ribose 1-diphosphate (R01049, EC 2.7.6.1). Catalysed by ribose-phosphate pyrophosphokinase: CQW49_06925, CQW49_12030.
1-(5'-Phosphoribosyl)-5-amino-4-imidazolecarboxamide <=> 5-Amino-4-imidazolecarboxyamide. 1-(5'-Phosphoribosyl)-5-amino-4-imidazolecarboxamide + Diphosphate <=> 5-Amino-4-imidazolecarboxyamide + 5-Phospho-alpha-D-ribose 1-diphosphate (R04378, EC 2.4.2.7). Catalysed by adenine phosphoribosyltransferase: CQW49_00270.
Adenine <=> Deoxyadenosine. Deoxyadenosine + Orthophosphate <=> Adenine + 2-Deoxy-D-ribose 1-phosphate (R02557, EC 2.4.2.1). Catalysed by purine-nucleoside phosphorylase: CQW49_15640.
dAMP <=> dADP. ATP + dAMP <=> ADP + dADP (R01547, EC 2.7.4.3). Catalysed by adenylate kinase: CQW49_10390.
dAMP <=> Deoxyadenosine. dAMP + H2O <=> Deoxyadenosine + Orthophosphate (R02088, EC 3.1.3.5, 3.1.3.89). Catalysed by 5'/3'-nucleotidase: CQW49_02190; 5'-nucleotidase: CQW49_07480, CQW49_10245.
Deoxyinosine <=> Hypoxanthine. Deoxyinosine + Orthophosphate <=> Hypoxanthine + 2-Deoxy-D-ribose 1-phosphate (R02748, EC 2.4.2.1). Catalysed by purine-nucleoside phosphorylase: CQW49_15640.
AMP <=> Adenine. AMP + Diphosphate <=> Adenine + 5-Phospho-alpha-D-ribose 1-diphosphate (R00190, EC 2.4.2.7). Catalysed by adenine phosphoribosyltransferase: CQW49_00270.
Adenosine <=> Adenine. Adenosine + Orthophosphate <=> Adenine + alpha-D-Ribose 1-phosphate (R01561, EC 2.4.2.1). Catalysed by purine-nucleoside phosphorylase: CQW49_15640; purine-nucleoside/S-methyl-5'-thioadenosine phosphorylase / adenosine deaminase: CQW49_12170.
Xanthine => Xanthosine 5'-phosphate. Xanthosine 5'-phosphate + Diphosphate <=> Xanthine + 5-Phospho-alpha-D-ribose 1-diphosphate (R02142, EC 2.4.2.22). Catalysed by xanthine phosphoribosyltransferase: CQW49_03930.
Xanthosine 5'-phosphate => Xanthosine. Xanthosine 5'-phosphate + H2O <=> Xanthosine + Orthophosphate (R02719, EC 3.1.3.5). Catalysed by 5'/3'-nucleotidase: CQW49_02190.
Xanthosine <=> Xanthine. Xanthosine + Orthophosphate <=> Xanthine + alpha-D-Ribose 1-phosphate (R02297, EC 2.4.2.1). Catalysed by purine-nucleoside phosphorylase: CQW49_15640.
Urea => HCO3- + Ammonia. Urea + 2 H2O <=> HCO3- + 2 Ammonia (R13420, EC 3.5.1.5). Catalysed by urease subunit alpha: ureC (CQW49_21325); urease subunit beta: CQW49_21330; urease subunit gamma: CQW49_21335.
ATP => AMP. ATP + H2O <=> AMP + Diphosphate (R00087, EC 3.6.1.9). Catalysed by nucleoside triphosphate diphosphatase: CQW49_01615.
ATP => 3',5'-Cyclic AMP. ATP <=> 3',5'-Cyclic AMP + Diphosphate (R00089, EC 4.6.1.1). Catalysed by adenylate cyclase: CQW49_05670.
Guanine => GMP. GMP + Diphosphate <=> Guanine + 5-Phospho-alpha-D-ribose 1-diphosphate (R01229, EC 2.4.2.22). Catalysed by xanthine phosphoribosyltransferase: CQW49_03930.
dGTP => dGMP. dGTP + H2O <=> dGMP + Diphosphate (R01855, EC 3.6.1.-). Catalysed by XTP/dITP diphosphohydrolase: rdgB (CQW49_18780).
dGMP <=> Deoxyguanosine. dGMP + H2O <=> Deoxyguanosine + Orthophosphate (R01968, EC 3.1.3.5, 3.1.3.89). Catalysed by 5'/3'-nucleotidase: CQW49_02190; 5'-nucleotidase: CQW49_07480, CQW49_10245.
dGMP <=> dGDP. ATP + dGMP <=> ADP + dGDP (R02090, EC 2.7.4.8). Catalysed by guanylate kinase: CQW49_17705.
N6-Succino-2-amino-2'-deoxyadenylate => dZMP. N6-Succino-2-amino-2'-deoxyadenylate <=> dZMP + Fumarate (R12851, EC 4.3.2.2). Catalysed by adenylosuccinate lyase: CQW49_16800.
dZMP => dZDP. dZMP + ATP <=> dZDP + ADP (R12852, EC 2.7.4.8). Catalysed by guanylate kinase: CQW49_17705.
dZDP => dZTP. dZDP + ATP <=> dZTP + ADP (R12853, EC 2.7.4.6). Catalysed by nucleoside-diphosphate kinase: CQW49_01360.
Deoxyguanosine <=> Guanine. Deoxyguanosine + Orthophosphate <=> Guanine + 2-Deoxy-D-ribose 1-phosphate (R01969, EC 2.4.2.1). Catalysed by purine-nucleoside phosphorylase: CQW49_15640.
dGTP => Deoxyguanosine. dGTP + H2O <=> Deoxyguanosine + Triphosphate (R01856, EC 3.1.5.1). Catalysed by dGTPase: CQW49_09415.
GTP => GMP. GTP + H2O <=> GMP + Diphosphate (R00426, EC 3.6.1.9). Catalysed by nucleoside triphosphate diphosphatase: CQW49_01615.
GTP => Guanosine 3'-diphosphate 5'-triphosphate. ATP + GTP <=> AMP + Guanosine 3'-diphosphate 5'-triphosphate (R00429, EC 2.7.6.5). Catalysed by GTP diphosphokinase / guanosine-3',5'-bis(diphosphate) 3'-diphosphatase: CQW49_13425.
Guanosine 3'-diphosphate 5'-triphosphate <=> Guanosine 3',5'-bis(diphosphate). Guanosine 3'-diphosphate 5'-triphosphate + H2O <=> Guanosine 3',5'-bis(diphosphate) + Orthophosphate (R03409, EC 3.6.1.11, 3.6.1.40). Catalysed by exopolyphosphatase / guanosine-5'-triphosphate,3'-diphosphate pyrophosphatase: ppx (CQW49_02845), CQW49_09430.
Guanosine 3',5'-bis(diphosphate) <=> GDP. Guanosine 3',5'-bis(diphosphate) + H2O <=> GDP + Diphosphate (R00336, EC 3.1.7.2). Catalysed by GTP diphosphokinase / guanosine-3',5'-bis(diphosphate) 3'-diphosphatase: CQW49_13425.
GTP => 3',5'-Cyclic GMP. GTP <=> 3',5'-Cyclic GMP + Diphosphate (R00434, EC 4.6.1.1). Catalysed by adenylate cyclase: CQW49_05670.
IDP <=> ITP. ATP + IDP <=> ADP + ITP (R00722, EC 2.7.4.6). Catalysed by nucleoside-diphosphate kinase: CQW49_01360.
ITP => IMP. ITP + H2O <=> IMP + Diphosphate (R00720, EC 3.6.1.66). Catalysed by XTP/dITP diphosphohydrolase: rdgB; nucleoside triphosphate diphosphatase: CQW49_01615.
alpha-D-Ribose 1-phosphate <=> D-Ribose 5-phosphate (R01057, EC 5.4.2.2). Catalysed by phosphomannomutase / phosphoglucomutase: CQW49_16590.
XTP => Xanthosine 5'-phosphate. XTP + H2O <=> Xanthosine 5'-phosphate + Diphosphate (R02720, EC 3.6.1.66). Catalysed by XTP/dITP diphosphohydrolase: rdgB.
dIDP <=> dITP. ATP + dIDP <=> ADP + dITP (R03530, EC 2.7.4.6). Catalysed by nucleoside-diphosphate kinase: CQW49_01360.
dITP => 2'-Deoxyinosine 5'-phosphate. dITP + H2O <=> 2'-Deoxyinosine 5'-phosphate + Diphosphate (R03531, EC 3.6.1.66). Catalysed by XTP/dITP diphosphohydrolase: rdgB.
2',3'-Cyclic AMP => 3'-AMP. 2',3'-Cyclic AMP + H2O <=> 3'-AMP (R03537, EC 3.1.4.16). Catalysed by 2',3'-cyclic-nucleotide 2'-phosphodiesterase: CQW49_04120.
3'-AMP => Adenosine. 3'-AMP + H2O <=> Adenosine + Orthophosphate (R01562, EC 3.1.3.6). Catalysed by 5'/3'-nucleotidase: CQW49_02190.
2',3'-Cyclic GMP => Guanosine 3'-phosphate. 2',3'-Cyclic GMP + H2O <=> Guanosine 3'-phosphate (R05135, EC 3.1.4.16). Catalysed by 2',3'-cyclic-nucleotide 2'-phosphodiesterase: CQW49_04120.
Guanosine 3'-phosphate => Guanosine. Guanosine 3'-phosphate + H2O <=> Guanosine + Orthophosphate (R02148, EC 3.1.3.6). Catalysed by 5'/3'-nucleotidase: CQW49_02190.
Sulfate => Adenylyl sulfate. ATP + Sulfate <=> Diphosphate + Adenylyl sulfate (R00529, EC 2.7.7.4). Catalysed by bifunctional enzyme CysN/CysC: cysC (CQW49_18065); sulfate adenylyltransferase subunit 1: CQW49_00355; sulfate adenylyltransferase subunit 2: CQW49_00350, CQW49_18060.
Adenylyl sulfate => 3'-Phosphoadenylyl sulfate. ATP + Adenylyl sulfate <=> ADP + 3'-Phosphoadenylyl sulfate (R00509, EC 2.7.1.25). Catalysed by bifunctional enzyme CysN/CysC: cysC.

Compounds on the reference map, across all species:
ATP; ADP; CO2; Ammonia; AMP; GDP; Glycine; DNA; GTP; RNA; Glyoxylate; 3'-Phosphoadenylyl sulfate; Adenosine 3',5'-bisphosphate; Sulfate; L-Glutamine; ITP; Urea; IDP; D-Ribose 5-phosphate; 5-Phospho-alpha-D-ribose 1-diphosphate; IMP; dATP; GMP; Adenine; Carbamoyl phosphate; dADP; Oxalate; Adenosine; Adenylyl sulfate; Guanine; Hypoxanthine; dGTP; HCO3-; Inosine; ADP-ribose; Deoxyguanosine; dAMP; dGDP; dGMP; Urate; Xanthine; Guanosine; Allantoate; Deoxyadenosine; 3',5'-Cyclic AMP; (S)-Ureidoglycolate; alpha-D-Ribose 1-phosphate; Xanthosine 5'-phosphate; XTP; Oxalureate; 3',5'-Cyclic GMP; Guanosine 3',5'-bis(diphosphate); P1,P4-Bis(5'-adenosyl)tetraphosphate; P1,P4-Bis(5'-guanosyl) tetraphosphate; dIDP; dITP; 3'-AMP; Oxamate; Xanthosine; (S)-Ureidoglycine; (R)(-)-Allantoin; (S)-Allantoin; 2',3'-Cyclic AMP; N-Formiminoglycine; 5-Phosphoribosylamine; Aminoimidazole ribotide; Adenosine tetraphosphate; Inosine 5'-tetraphosphate; N6-(1,2-Dicarboxyethyl)-AMP; 5'-Phosphoribosylglycinamide; 5-Amino-4-imidazolecarboxyamide; 5'-Phosphoribosyl-N-formylglycinamide; P1,P4-Bis(5'-xanthosyl) tetraphosphate; Guanosine 3'-diphosphate 5'-triphosphate; 2-(Formamido)-N1-(5'-phosphoribosyl)acetamidine; 1-(5'-Phosphoribosyl)-5-amino-4-imidazolecarboxamide; 1-(5'-Phosphoribosyl)-5-formamido-4-imidazolecarboxamide; 1-(5-Phospho-D-ribosyl)-5-amino-4-imidazolecarboxylate; 1-(5'-Phosphoribosyl)-5-amino-4-(N-succinocarboxamide)-imidazole; 5-Aminoimidazole; Deoxyinosine; Urate-3-ribonucleoside; 5-Ureido-4-imidazole carboxylate; 5-Amino-4-imidazole carboxylate; Acetyl adenylate; Guanosine 3'-phosphate; 2',3'-Cyclic GMP; Imidazolone; 2'-Deoxyinosine 5'-phosphate; P1,P3-Bis(5'-adenosyl) triphosphate; 5'-Benzoylphosphoadenosine; 5'-Butyrylphosphoinosine; 5-Hydroxyisourate; 5-Hydroxy-2-oxo-4-ureido-2,5-dihydro-1H-imidazole-5-carboxylate; 5-Carboxyamino-1-(5-phospho-D-ribosyl)imidazole; N6-Succino-2-amino-2'-deoxyadenylate; dZMP; dZDP; dZTP; 8-Hydroxyadenine; 2,8-Dihydroxyadenine

Modules complete in this genome:
De novo purine biosynthesis, PRPP + glutamine => IMP (M00048)
Adenine ribonucleotide biosynthesis, IMP => ADP,ATP (M00049)
Guanine ribonucleotide biosynthesis, IMP => GDP,GTP (M00050)
PRPP biosynthesis, ribose-5P => PRPP (M00005)

Related pathways:
Pentose phosphate pathway; Arginine biosynthesis; Alanine, aspartate and glutamate metabolism; Glycine, serine and threonine metabolism; Histidine metabolism; Glyoxylate and dicarboxylate metabolism; Thiamine metabolism; Riboflavin metabolism; Folate biosynthesis
